Organism: Triticum turgidum
Source: MapMan bin assignment (PLAZA 5.0)

Genes assigned to this bin (1):
- TRITD5Bv1G109540

MapMan bin: Photosynthesis > photophosphorylation > chlororespiration > NADH dehydrogenase-like (NDH) complex > assembly and maintenance > assembly factor (CRR3)
Identifier: 1.1.8.1.6.4
Parent bin: Photosynthesis > photophosphorylation > chlororespiration > NADH dehydrogenase-like (NDH) complex > assembly and maintenance
